# Novobiocin biosynthesis - Aurantimicrobium minutum
KEGG pathway amin00401
Organism: Aurantimicrobium minutum (Prokaryotes > Bacteria > Actinomycetota > Aurantimicrobium)
Genes are placed on KEGG's reference pathway by orthology. The organism may not use every step.
Only part of this genome's gene assignments is listed here.
Class: Metabolism > Biosynthesis of other secondary metabolites

Reactions
* L-Tyrosine <=> 3-(4-Hydroxyphenyl)pyruvate. L-Tyrosine + 2-Oxoglutarate <=> 3-(4-Hydroxyphenyl)pyruvate + L-Glutamate (R00734, EC 2.6.1.1, 2.6.1.9). Catalysed by aspartate aminotransferase: AUMI_10200; histidinol-phosphate aminotransferase: AUMI_10250, AUMI_17430.
* Prephenate => 3-(4-Hydroxyphenyl)pyruvate. Prephenate + NAD+ <=> 3-(4-Hydroxyphenyl)pyruvate + CO2 + NADH + H+ (R01728, EC 1.3.1.12). Catalysed by prephenate dehydrogenase: AUMI_16950.
